Organism: Arabidopsis thaliana
Source: MapMan bin assignment (Mercator4 X4, Ensembl Plants 39)

Genes assigned to this bin (1):
- AT1G03180 (non-structural protein)

MapMan bin: Cell cycle > mitosis and meiosis > meiotic recombination > meiotic crossover > class I interference-sensitive crossover pathway > accessory protein (BVF1)
Identifier: 13.3.6.5.1.10
Parent bin: Cell cycle > mitosis and meiosis > meiotic recombination > meiotic crossover > class I interference-sensitive crossover pathway
